A KEGG organism pathway
Organism: Umezawaea sp. Da 62-37 (Prokaryotes > Bacteria > Actinomycetota > Umezawaea)
Genes are placed on KEGG's reference pathway by orthology. The organism may not use every step.

[Genes]
- RM788_14315: 16S ribosomal RNA [K01977]
- RM788_30660: 16S ribosomal RNA [K01977]
- RM788_36990: 16S ribosomal RNA [K01977]
- RM788_39975: 16S ribosomal RNA [K01977]
- RM788_14310: 23S ribosomal RNA [K01980]
- RM788_30665: 23S ribosomal RNA [K01980]
- RM788_36995: 23S ribosomal RNA [K01980]
- RM788_39980: 23S ribosomal RNA [K01980]
- rrf (RM788_14305): 5S ribosomal RNA [K01985]
- rrf (RM788_30670): 5S ribosomal RNA [K01985]
- rrf (RM788_37000): 5S ribosomal RNA [K01985]
- rrf (RM788_39985): 5S ribosomal RNA [K01985]
- rpsA (RM788_14925): 30S ribosomal protein S1 [K02945]
- rpsB (RM788_16725): 30S ribosomal protein S2 [K02967]
- rpsC (RM788_22195): 30S ribosomal protein S3 [K02982]
- rpsD (RM788_22085): 30S ribosomal protein S4 [K02986]
- rpsE (RM788_22140): 30S ribosomal protein S5 [K02988]
- rpsF (RM788_24815): 30S ribosomal protein S6 [K02990]
- rpsG (RM788_22245): 30S ribosomal protein S7 [K02992]
- rpsH (RM788_22155): 30S ribosomal protein S8 [K02994]
- rpsI (RM788_21990): 30S ribosomal protein S9 [K02996]
- rpsJ (RM788_22230): 30S ribosomal protein S10 [K02946]
- rpsK (RM788_22090): 30S ribosomal protein S11 [K02948]
- rpsL (RM788_22250): 30S ribosomal protein S12 [K02950]
- rpsM (RM788_22095): 30S ribosomal protein S13 [K02952]
- RM788_22160: type Z 30S ribosomal protein S14 [K02954]
- rpsO (RM788_16205): 30S ribosomal protein S15 [K02956]
- rpsP (RM788_16805): 30S ribosomal protein S16 [K02959]
- rpsQ (RM788_22180): 30S ribosomal protein S17 [K02961]
- rpsR (RM788_24825): 30S ribosomal protein S18 [K02963]
- rpsS (RM788_22205): 30S ribosomal protein S19 [K02965]
- rpsT (RM788_34790): 30S ribosomal protein S20 [K02968]
- rplA (RM788_22375): 50S ribosomal protein L1 [K02863]
- rplB (RM788_22210): 50S ribosomal protein L2 [K02886]
- rplC (RM788_22225): 50S ribosomal protein L3 [K02906]
- rplD (RM788_22220): 50S ribosomal protein L4 [K02926]
- rplE (RM788_22165): 50S ribosomal protein L5 [K02931]
- rplF (RM788_22150): 50S ribosomal protein L6 [K02933]
- rplI (RM788_24830): 50S ribosomal protein L9 [K02939]
- rplJ (RM788_22365): 50S ribosomal protein L10 [K02864]
- rplK (RM788_22380): 50S ribosomal protein L11 [K02867]
- rplL (RM788_22360): 50S ribosomal protein L7/L12 [K02935]
- rplM (RM788_21995): 50S ribosomal protein L13 [K02871]
- rplN (RM788_22175): 50S ribosomal protein L14 [K02874]
- rplO (RM788_22130): 50S ribosomal protein L15 [K02876]
- rplP (RM788_22190): 50S ribosomal protein L16 [K02878]
- rplQ (RM788_22075): 50S ribosomal protein L17 [K02879]
- rplR (RM788_22145): 50S ribosomal protein L18 [K02881]
- rplS (RM788_16785): 50S ribosomal protein L19 [K02884]
- rplT (RM788_14435): 50S ribosomal protein L20 [K02887]
- rplU (RM788_34665): 50S ribosomal protein L21 [K02888]
- rplV (RM788_22200): 50S ribosomal protein L22 [K02890]
- rplW (RM788_22215): 50S ribosomal protein L23 [K02892]
- rplX (RM788_22170): 50S ribosomal protein L24 [K02895]
- RM788_29145: 50S ribosomal protein L25/general stress protein Ctc [K02897]
- rpmA (RM788_34670): 50S ribosomal protein L27 [K02899]
- rpmB (RM788_17140): 50S ribosomal protein L28 [K02902]
- rpmC (RM788_22185): 50S ribosomal protein L29 [K02904]
- rpmD (RM788_22135): 50S ribosomal protein L30 [K02907]
- rpmE (RM788_18270): 50S ribosomal protein L31 [K02909]
- rpmF (RM788_17065): 50S ribosomal protein L32 [K02911]
- rpmG (RM788_22420): 50S ribosomal protein L33 [K02913]
- rpmH (RM788_25130): 50S ribosomal protein L34 [K02914]
- rpmI (RM788_14440): 50S ribosomal protein L35 [K02916]
- rpmJ (RM788_22100): 50S ribosomal protein L36 [K02919]

This pathway is Ribosome - Umezawaea sp. Da 62-37.
KEGG pathway ume03010
Class: Genetic Information Processing > Translation
